Organism: Lysinibacter cavernae. Proteins placed by automatic annotation (unreviewed entries).

Sub-pathway: (4-hydroxyphenyl)pyruvate from prephenate (NAD(+) route)
Step 1 of 1: prephenate dehydrogenase (EC 1.3.1.12). Genes: FHX76_001213 (A0A7X5R0W7)
  prephenate + NAD(+) = 3-(4-hydroxyphenyl)pyruvate + CO2 + NADH [RHEA:13869]

Pathway: L-tyrosine biosynthesis (amino-acid biosynthesis) in Lysinibacter cavernae.
